Path2Models BMID000000141130: Alanine, aspartate and glutamate metabolism
Organism: Leuconostoc sp. (strain C2)
20 reactions and 37 genes.
The model assigns no subsystems; reactions are grouped by the KEGG pathway of their KEGG reaction, so a group may be only a fragment of its pathway. Arrows are two-way because the pipeline did not curate directions.

reaction | equation | compartment | EC | gene rule | PMID
5-phosphoribosylamine:diphosphate phospho-alpha-D-ribosyltransferase (glutamate-amidating) | H2O + L-glutamine zwitterion + 5-phosphoribosyl diphosphate ⇌ diphosphate(3-) + 5-phosphonato-D-ribosylaminium(1-) + L-glutamate | intracellular | 2.4.2.14 | LGMK_01065 or MetaCyc_GHM6_215_MONOMER | -
hydrogen-carbonate:L-glutamine amido-ligase (ADP-forming, carbamate-phosphorylating) | H2O + 2 ATP + L-glutamine zwitterion + bicarbonate ⇌ 2 H(+) + carbamoyl phosphate(2-) + 2 ADP + L-glutamate + phosphate | intracellular | 6.3.5.5 | LGMK_01425 or LGMK_01430 or LGMK_03050 or LGMK_03055 or MetaCyc_GHM6_288_MONOMER or MetaCyc_GHM6_289_MONOMER or MetaCyc_GHM6_612_MONOMER or MetaCyc_GHM6_613_MONOMER | -
carbamoyl-phosphate:L-aspartate carbamoyltransferase | H(+) + N-carbamoyl-L-aspartate(2-) + phosphate ⇌ carbamoyl phosphate(2-) + L-aspartate(1-) | intracellular | 2.1.3.2 | LGMK_01415 or MetaCyc_GHM6_286_MONOMER | -
IMP:L-aspartate ligase (GDP-forming) | H(+) + IMP(2-) + L-aspartate(1-) + GTP ⇌ 2 H(+) + GDP(2-) + N(6)-(1,2-dicarboxylatoethyl)-AMP(4-) + phosphate | intracellular | 6.3.4.4 | LGMK_03925 or MetaCyc_GHM6_787_MONOMER | -
N6-(1,2-dicarboxyethyl)AMP AMP-lyase (fumarate-forming) | AMP + fumarate(2-) ⇌ N(6)-(1,2-dicarboxylatoethyl)-AMP(4-) | intracellular | 4.3.2.2 | LGMK_00760 or LGMK_01110 or MetaCyc_GHM6_224_MONOMER or MetaCyc_GHM6_153_MONOMER | -
L-Asparagine amidohydrolase | NH4(+) + L-aspartate(1-) ⇌ L-asparagine zwitterion + H2O | intracellular | 3.5.1.1, 3.5.1.38, 3.5.5.4 | LGMK_02530 or MetaCyc_GHM6_505_MONOMER | -
L-aspartate:ammonia ligase (AMP-forming) | H(+) + diphosphate(3-) + AMP + L-asparagine zwitterion ⇌ NH4(+) + ATP + L-aspartate(1-) | intracellular | 6.3.1.1, 6.3.5.4 | LGMK_02530 | -
L-Citrulline:L-aspartate ligase (AMP-forming) | H(+) + diphosphate(3-) + AMP + (N(omega)-L-arginino)succinate(1-) ⇌ L-citrulline zwitterion + ATP + L-aspartate(1-) | intracellular | 6.3.4.5 | LGMK_03355 or MetaCyc_GHM6_673_MONOMER | -
L-Aspartate ammonia-lyase | NH4(+) + fumarate(2-) ⇌ L-aspartate(1-) | intracellular | 3.5.1.38, 4.3.1.1 | LGMK_08125 or MetaCyc_GHM6_1684_MONOMER | -
L-aspartate:L-glutamine amido-ligase (AMP-forming) | H2O + ATP + L-glutamine zwitterion + L-aspartate(1-) ⇌ H(+) + diphosphate(3-) + AMP + L-asparagine zwitterion + L-glutamate | intracellular | 6.3.5.4 | LGMK_02530 | -
4-aminobutanoate:2-oxoglutarate aminotransferase | 4-oxobutanoate + L-glutamate ⇌ 4-aminobutanoate + 2-oxoglutarate | intracellular | 2.6.1.19 | LGMK_00285 or MetaCyc_GHM6_59_MONOMER | -
4-aminobutyrate transaminase (pyruvate dependent) | 4-oxobutanoate + L-alanine zwitterion ⇌ 4-aminobutanoate + pyruvate | intracellular | 2.6.1.-, 2.6.1.96 | LGMK_00285 | -
L-Aspartate:2-oxoglutarate aminotransferase | oxaloacetate + L-glutamate ⇌ 2-oxoglutarate + L-aspartate(1-) | intracellular | 2.6.1.1 | MetaCyc_GHM6_257_MONOMER | -
L-Glutamate:ammonia ligase (ADP-forming) | H(+) + L-glutamine zwitterion + ADP + phosphate ⇌ NH4(+) + ATP + L-glutamate | intracellular | 6.3.1.2 | LGMK_03110 or MetaCyc_GHM6_624_MONOMER | -
L-glutamine:D-fructose-6-phosphate isomerase (deaminating) | L-glutamine zwitterion + beta-D-fructofuranose 6-phosphate(2-) ⇌ 2-ammonio-2-deoxy-D-glucopyranose 6-phosphate(1-) + L-glutamate | intracellular | 2.6.1.16 | LGMK_01170 or LGMK_07445 or LGMK_07535 or MetaCyc_GHM6_237_MONOMER | -
L-Glutamine amidohydrolase | H2O + L-glutamine zwitterion ⇌ NH4(+) + L-glutamate | intracellular | 1.4.1.13, 1.4.7.1, 3.5.1.2, 3.5.1.38, 4.3.3.6, 6.3.5.4, 6.3.5.5 | LGMK_03110 or MetaCyc_GHM6_288_MONOMER or MetaCyc_GHM6_289_MONOMER or MetaCyc_GHM6_612_MONOMER or MetaCyc_GHM6_613_MONOMER | -
Carbon-dioxide:ammonia ligase (ADP-forming,carbamate-phosphorylating) | 3 H(+) + carbamoyl phosphate(2-) + 2 ADP + phosphate ⇌ CO(2) + NH4(+) + H2O + 2 ATP | intracellular | 6.3.4.16 | MetaCyc_GHM6_288_MONOMER or MetaCyc_GHM6_289_MONOMER or MetaCyc_GHM6_612_MONOMER or MetaCyc_GHM6_613_MONOMER | -
2-(Nomega-L-arginino)succinate arginine-lyase (fumarate-forming) | L-argininium(1+) + fumarate(2-) ⇌ (N(omega)-L-arginino)succinate(1-) | intracellular | 4.3.2.1 | LGMK_03350 or MetaCyc_GHM6_672_MONOMER | -
Succinate-semialdehyde:NAD+ oxidoreductase | 2 H(+) + NADH(2-) + succinate(2-) ⇌ 4-oxobutanoate + H2O + NAD(+) | intracellular | 1.2.1.16, 1.2.1.24 | LGMK_04125 | -
Succinate-semialdehyde:NADP+ oxidoreductase | 2 H(+) + succinate(2-) + NADPH ⇌ 4-oxobutanoate + H2O + NADP(+) | intracellular | 1.2.1.16, 1.2.1.79 | LGMK_04125 or MetaCyc_GHM6_827_MONOMER | -

Genes: LGMK_01065, MetaCyc_GHM6_215_MONOMER, LGMK_00760, LGMK_01110, MetaCyc_GHM6_224_MONOMER, MetaCyc_GHM6_153_MONOMER, LGMK_03925, MetaCyc_GHM6_787_MONOMER, LGMK_01425, LGMK_01430, LGMK_03050, LGMK_03055, MetaCyc_GHM6_288_MONOMER, MetaCyc_GHM6_289_MONOMER, MetaCyc_GHM6_612_MONOMER, MetaCyc_GHM6_613_MONOMER, LGMK_01415, MetaCyc_GHM6_286_MONOMER, LGMK_02530, MetaCyc_GHM6_505_MONOMER, LGMK_03355, MetaCyc_GHM6_673_MONOMER, LGMK_08125, MetaCyc_GHM6_1684_MONOMER, LGMK_03350, MetaCyc_GHM6_672_MONOMER, LGMK_04125, MetaCyc_GHM6_827_MONOMER, LGMK_00285, MetaCyc_GHM6_59_MONOMER, LGMK_03110, MetaCyc_GHM6_624_MONOMER, LGMK_01170, LGMK_07445, LGMK_07535, MetaCyc_GHM6_237_MONOMER, MetaCyc_GHM6_257_MONOMER